UDP-N-acetyl-alpha-D-glucosamine biosynthesis in Lysobacter capsici AZ78

Class: Nucleotide-sugar biosynthesis. Proteins placed by automatic annotation (unreviewed entries).

Sub-pathway: UDP-N-acetyl-alpha-D-glucosamine from N-acetyl-alpha-D-glucosamine 1-phosphate
Step 1 of 1: UDP-N-acetylglucosamine diphosphorylase (EC 2.7.7.23); glucosamine-1-phosphate N-acetyltransferase (EC 2.3.1.157). Genes: glmU (AZ78_2283, A0A125MMW8)
  N-acetyl-alpha-D-glucosamine 1-phosphate + UTP + H(+) = UDP-N-acetyl-alpha-D-glucosamine + diphosphate [RHEA:13509]
  alpha-D-glucosamine 1-phosphate + acetyl-CoA = N-acetyl-alpha-D-glucosamine 1-phosphate + CoA + H(+) [RHEA:13725]
